MapMan bin: RNA processing > pre-RNA splicing > U12-type-intron-specific minor spliceosome > splicing factor (RBM48)
Species: Cucumis sativus
Database: MapMan bin assignment (MapMan store resource 536)
Identifier: 16.1.2.4
Parent bin: RNA processing > pre-RNA splicing > U12-type-intron-specific minor spliceosome

Genes assigned to this bin (1):
- csav3_2g024710
